DUMP biosynthesis in Leptospira sarikeiensis

Class: Pyrimidine metabolism. Proteins placed by automatic annotation (unreviewed entries).

Sub-pathway: dUMP from dCTP
Step 1 of 1: dCTP deaminase (dUMP-forming) (EC 3.5.4.30). Genes: dcd (EHQ64_14655, A0A4R9K4G4)
  dCTP + 2 H2O = dUMP + NH4(+) + diphosphate [RHEA:19205]

Sub-pathway: dUMP from dCTP (dUTP route)
Step 2 of 2: dUTP diphosphatase (EC 3.6.1.23). Genes: dut (EHQ64_10220, A0A4R9K8K6)
  dUTP + H2O = dUMP + diphosphate + H(+) [RHEA:10248]
